Phosphatidylcholine biosynthesis in Oreochromis niloticus

Class: Phospholipid metabolism. Proteins placed by automatic annotation (unreviewed entries).

Sub-pathway: phosphatidylcholine from phosphocholine
Step 1 of 2: choline-phosphate cytidylyltransferase (EC 2.7.7.15). Genes: LOC100691005 (I3JC53), pcyt1aa (I3JW25), pcyt1ba (I3KAC3)
  phosphocholine + CTP + H(+) = CDP-choline + diphosphate [RHEA:18997]

Not placed at a step:
Member: phosphatidylethanolamine N-methyltransferase (EC 2.1.1.17); phosphatidyl-N-methylethanolamine N-methyltransferase (EC 2.1.1.71). Genes: PEMT (I3KUC4)
  a 1,2-diacyl-sn-glycero-3-phosphoethanolamine + S-adenosyl-L-methionine = a 1,2-diacyl-sn-glycero-3-phospho-N-methylethanolamine + S-adenosyl-L-homocysteine + H(+) [RHEA:11164]
  a 1,2-diacyl-sn-glycero-3-phospho-N-methylethanolamine + S-adenosyl-L-methionine = a 1,2-diacyl-sn-glycero-3-phospho-N,N-dimethylethanolamine + S-adenosyl-L-homocysteine + H(+) [RHEA:32735]
  a 1,2-diacyl-sn-glycero-3-phospho-N,N-dimethylethanolamine + S-adenosyl-L-methionine = a 1,2-diacyl-sn-glycero-3-phosphocholine + S-adenosyl-L-homocysteine + H(+) [RHEA:32739]
  1,2-di-(9Z,12Z,15Z-octadecatrienoyl)-sn-glycero-3-phosphoethanolamine + S-adenosyl-L-methionine = 1,2-di-(9Z,12Z,15Z-octadecatrienoyl)-sn-glycero-3-phospho-N-methylethanolamine + S-adenosyl-L-homocysteine + H(+) [RHEA:70751]
  1,2-di-(9Z,12Z,15Z-octadecatrienoyl)-sn-glycero-3-phospho-N-methylethanolamine + S-adenosyl-L-methionine = 1,2-di-(9Z,12Z,15Z-octadecatrienoyl)-sn-glycero-3-phospho-N,N-dimethylethanolamine + S-adenosyl-L-homocysteine + H(+) [RHEA:70755]
  1-hexadecanoyl-2-(4Z,7Z,10Z,13Z,16Z,19Z-docosahexaenoyl)-sn-glycero-3-phospho-N-methylethanolamine + S-adenosyl-L-methionine = 1-hexadecanoyl-2-(4Z,7Z,10Z,13Z,16Z,19Z-docosahexaenoyl)-sn-glycero-3-phospho-N,N-dimethylethanolamine + S-adenosyl-L-homocysteine + H(+) [RHEA:70767]
  1,2-di-(9Z-octadecenoyl)-sn-glycero-3-phosphoethanolamine + S-adenosyl-L-methionine = 1,2-di-(9Z-octadecenoyl)-sn-glycero-3-phospho-N-methylethanolamine + S-adenosyl-L-homocysteine + H(+) [RHEA:70619]
  1,2-di-(9Z-octadecenoyl)-sn-glycero-3-phospho-N-methylethanolamine + S-adenosyl-L-methionine = 1,2-di-(9Z-octadecenoyl)-sn-glycero-3-phospho-N,N-dimethylethanolamine + S-adenosyl-L-homocysteine + H(+) [RHEA:46112]
  1-hexadecanoyl-2-(4Z,7Z,10Z,13Z,16Z,19Z-docosahexaenoyl)-sn-glycero-3-phospho-N,N-dimethylethanolamine + S-adenosyl-L-methionine = 1-hexadecanoyl-2-(4Z,7Z,10Z,13Z,16Z,19Z-docosahexaenoyl)-sn-glycero-3-phosphocholine + S-adenosyl-L-homocysteine + H(+) [RHEA:70771]
  1,2-di-(9Z,12Z,15Z-octadecatrienoyl)-sn-glycero-3-phospho-N,N-dimethylethanolamine + S-adenosyl-L-methionine = 1,2-di-(9Z,12Z,15Z-octadecatrienoyl)-sn-glycero-3-phosphocholine + S-adenosyl-L-homocysteine + H(+) [RHEA:70759]
  1,2-di-(9Z,12Z-octadecadienoyl)-sn-glycero-3-phospho-N,N-dimethylethanolamine + S-adenosyl-L-methionine = 1,2-di-(9Z,12Z-octadecadienoyl)-sn-glycero-3-phosphocholine + S-adenosyl-L-homocysteine + H(+) [RHEA:70747]
  1,2-di-(9Z-octadecenoyl)-sn-glycero-3-phospho-N,N-dimethylethanolamine + S-adenosyl-L-methionine = 1,2-di-(9Z-octadecenoyl)-sn-glycero-3-phosphocholine + S-adenosyl-L-homocysteine + H(+) [RHEA:70623]
  1,2-di-(9Z,12Z-octadecadienoyl)-sn-glycero-3-phosphoethanolamine + S-adenosyl-L-methionine = 1,2-di-(9Z,12Z-octadecadienoyl)-sn-glycero-3-phospho-N-methylethanolamine + S-adenosyl-L-homocysteine + H(+) [RHEA:70739]
  1-hexadecanoyl-2-(4Z,7Z,10Z,13Z,16Z,19Z-docosahexaenoyl)-sn-glycero-3-phosphoethanolamine + S-adenosyl-L-methionine = 1-hexadecanoyl-2-(4Z,7Z,10Z,13Z,16Z,19Z-docosahexaenoyl)-sn-glycero-3-phospho-N-methylethanolamine + S-adenosyl-L-homocysteine + H(+) [RHEA:70763]
  1,2-di-(9Z,12Z-octadecadienoyl)-sn-glycero-3-phospho-N-methylethanolamine + S-adenosyl-L-methionine = 1,2-di-(9Z,12Z-octadecadienoyl)-sn-glycero-3-phospho-N,N-dimethylethanolamine + S-adenosyl-L-homocysteine + H(+) [RHEA:70743]
Member: phosphatidylethanolamine N-methyltransferase (EC 2.1.1.17); phosphatidyl-N-methylethanolamine N-methyltransferase (EC 2.1.1.71). Genes: PEMT (A0A669DBS2)
  a 1,2-diacyl-sn-glycero-3-phosphoethanolamine + S-adenosyl-L-methionine = a 1,2-diacyl-sn-glycero-3-phospho-N-methylethanolamine + S-adenosyl-L-homocysteine + H(+) [RHEA:11164]
  a 1,2-diacyl-sn-glycero-3-phospho-N-methylethanolamine + S-adenosyl-L-methionine = a 1,2-diacyl-sn-glycero-3-phospho-N,N-dimethylethanolamine + S-adenosyl-L-homocysteine + H(+) [RHEA:32735]
  a 1,2-diacyl-sn-glycero-3-phospho-N,N-dimethylethanolamine + S-adenosyl-L-methionine = a 1,2-diacyl-sn-glycero-3-phosphocholine + S-adenosyl-L-homocysteine + H(+) [RHEA:32739]
  1-hexadecanoyl-2-(4Z,7Z,10Z,13Z,16Z,19Z-docosahexaenoyl)-sn-glycero-3-phospho-N-methylethanolamine + S-adenosyl-L-methionine = 1-hexadecanoyl-2-(4Z,7Z,10Z,13Z,16Z,19Z-docosahexaenoyl)-sn-glycero-3-phospho-N,N-dimethylethanolamine + S-adenosyl-L-homocysteine + H(+) [RHEA:70767]
  1,2-di-(9Z,12Z,15Z-octadecatrienoyl)-sn-glycero-3-phospho-N,N-dimethylethanolamine + S-adenosyl-L-methionine = 1,2-di-(9Z,12Z,15Z-octadecatrienoyl)-sn-glycero-3-phosphocholine + S-adenosyl-L-homocysteine + H(+) [RHEA:70759]
  1,2-di-(9Z-octadecenoyl)-sn-glycero-3-phosphoethanolamine + S-adenosyl-L-methionine = 1,2-di-(9Z-octadecenoyl)-sn-glycero-3-phospho-N-methylethanolamine + S-adenosyl-L-homocysteine + H(+) [RHEA:70619]
  1,2-di-(9Z,12Z-octadecadienoyl)-sn-glycero-3-phospho-N,N-dimethylethanolamine + S-adenosyl-L-methionine = 1,2-di-(9Z,12Z-octadecadienoyl)-sn-glycero-3-phosphocholine + S-adenosyl-L-homocysteine + H(+) [RHEA:70747]
  1,2-di-(9Z-octadecenoyl)-sn-glycero-3-phospho-N-methylethanolamine + S-adenosyl-L-methionine = 1,2-di-(9Z-octadecenoyl)-sn-glycero-3-phospho-N,N-dimethylethanolamine + S-adenosyl-L-homocysteine + H(+) [RHEA:46112]
  1,2-di-(9Z,12Z-octadecadienoyl)-sn-glycero-3-phospho-N-methylethanolamine + S-adenosyl-L-methionine = 1,2-di-(9Z,12Z-octadecadienoyl)-sn-glycero-3-phospho-N,N-dimethylethanolamine + S-adenosyl-L-homocysteine + H(+) [RHEA:70743]
  1,2-di-(9Z,12Z,15Z-octadecatrienoyl)-sn-glycero-3-phosphoethanolamine + S-adenosyl-L-methionine = 1,2-di-(9Z,12Z,15Z-octadecatrienoyl)-sn-glycero-3-phospho-N-methylethanolamine + S-adenosyl-L-homocysteine + H(+) [RHEA:70751]
  1,2-di-(9Z,12Z,15Z-octadecatrienoyl)-sn-glycero-3-phospho-N-methylethanolamine + S-adenosyl-L-methionine = 1,2-di-(9Z,12Z,15Z-octadecatrienoyl)-sn-glycero-3-phospho-N,N-dimethylethanolamine + S-adenosyl-L-homocysteine + H(+) [RHEA:70755]
  1-hexadecanoyl-2-(4Z,7Z,10Z,13Z,16Z,19Z-docosahexaenoyl)-sn-glycero-3-phospho-N,N-dimethylethanolamine + S-adenosyl-L-methionine = 1-hexadecanoyl-2-(4Z,7Z,10Z,13Z,16Z,19Z-docosahexaenoyl)-sn-glycero-3-phosphocholine + S-adenosyl-L-homocysteine + H(+) [RHEA:70771]
  1-hexadecanoyl-2-(4Z,7Z,10Z,13Z,16Z,19Z-docosahexaenoyl)-sn-glycero-3-phosphoethanolamine + S-adenosyl-L-methionine = 1-hexadecanoyl-2-(4Z,7Z,10Z,13Z,16Z,19Z-docosahexaenoyl)-sn-glycero-3-phospho-N-methylethanolamine + S-adenosyl-L-homocysteine + H(+) [RHEA:70763]
  1,2-di-(9Z,12Z-octadecadienoyl)-sn-glycero-3-phosphoethanolamine + S-adenosyl-L-methionine = 1,2-di-(9Z,12Z-octadecadienoyl)-sn-glycero-3-phospho-N-methylethanolamine + S-adenosyl-L-homocysteine + H(+) [RHEA:70739]
  1,2-di-(9Z-octadecenoyl)-sn-glycero-3-phospho-N,N-dimethylethanolamine + S-adenosyl-L-methionine = 1,2-di-(9Z-octadecenoyl)-sn-glycero-3-phosphocholine + S-adenosyl-L-homocysteine + H(+) [RHEA:70623]
